Photosynthesis > photophosphorylation > linear electron flow > ferredoxin electron carrier activities > non-NADP-reduction-targeted ferredoxin (FdC)
Trochodendron aralioides, MapMan bin assignment (PLAZA 5.0)

Identifier: 1.1.5.1.2
Parent bin: Photosynthesis > photophosphorylation > linear electron flow > ferredoxin electron carrier activities

Genes assigned to this bin (2):
- TAR365G0317
- TAR362G0922
